Coenzyme A biosynthesis in Aequoribacter fuscus

Class: Cofactor biosynthesis. Proteins placed by automatic annotation (unreviewed entries).

Sub-pathway: CoA from (R)-pantothenate
Step 1 of 5: pantothenate kinase (EC 2.7.1.33). Genes: coaX (IMCC3088_868, F3L0E7)
  (R)-pantothenate + ATP = (R)-4'-phosphopantothenate + ADP + H(+) [RHEA:16373]
Step 3 of 5: phosphopantothenoylcysteine decarboxylase (EC 4.1.1.36); phosphopantothenate--cysteine ligase (CTP) (EC 6.3.2.5). Genes: coaBC (IMCC3088_2195, F3L3K3)
  N-[(R)-4-phosphopantothenoyl]-L-cysteine + H(+) = (R)-4'-phosphopantetheine + CO2 [RHEA:16793]
  (R)-4'-phosphopantothenate + L-cysteine + CTP = N-[(R)-4-phosphopantothenoyl]-L-cysteine + CMP + diphosphate + H(+) [RHEA:19397]
Step 4 of 5: pantetheine-phosphate adenylyltransferase (EC 2.7.7.3). Genes: coaD (IMCC3088_2190, F3L3J8)
  (R)-4'-phosphopantetheine + ATP + H(+) = 3'-dephospho-CoA + diphosphate [RHEA:19801]
Step 5 of 5: dephospho-CoA kinase (EC 2.7.1.24). Genes: coaE (IMCC3088_1393, F3L1Q3)
  3'-dephospho-CoA + ATP = ADP + CoA + H(+) [RHEA:18245]
